A KEGG organism pathway
Organism: Vibrio scophthalmi (Prokaryotes > Bacteria > other Gammaproteobacteria > Vibrio)
Genes are placed on KEGG's reference pathway by orthology. The organism may not use every step.

Reactions
* L-Glutamate => L-Glutamyl 5-phosphate. ATP + L-Glutamate <=> ADP + L-Glutamyl 5-phosphate (R00239, EC 2.7.2.11). Catalysed by glutamate 5-kinase: proB (VSVS12_00850).
* L-Glutamyl 5-phosphate => L-Glutamate 5-semialdehyde. L-Glutamate 5-semialdehyde + Orthophosphate + NADP+ <=> L-Glutamyl 5-phosphate + NADPH + H+ (R03313, EC 1.2.1.41). Catalysed by glutamate-5-semialdehyde dehydrogenase: proA (VSVS12_00851).

The pathway described above: Carbapenem biosynthesis - Vibrio scophthalmi
KEGG pathway vsc00332
Class: Metabolism > Biosynthesis of other secondary metabolites
